Pathway: One carbon pool by folate - Corynebacterium coyleae
KEGG pathway ccoy00670
Organism: Corynebacterium coyleae (Prokaryotes > Bacteria > Actinomycetota > Corynebacterium)
The steps and any description are KEGG's general ones. This genome's genes are matched to them by orthology.
Class: Metabolism > Metabolism of cofactors and vitamins

C1-unit interconversion, prokaryotes (module M00140, complete in this genome):
1) Tetrahydrofolate <=> 5,10-Methylenetetrahydrofolate. 5,10-Methylenetetrahydrofolate + Glycine + H2O <=> Tetrahydrofolate + L-Serine (R00945, EC 2.1.2.1). Catalysed by glycine hydroxymethyltransferase: glyA1 (CCOY_04540).
2) 5,10-Methylenetetrahydrofolate <=> 5,10-Methenyltetrahydrofolate. 5,10-Methylenetetrahydrofolate + NADP+ <=> 5,10-Methenyltetrahydrofolate + NADPH (R01220, EC 1.5.1.5). Catalysed by methylenetetrahydrofolate dehydrogenase (NADP+) / methenyltetrahydrofolate cyclohydrolase: folD (CCOY_02480).
3) 5,10-Methenyltetrahydrofolate <=> 10-Formyltetrahydrofolate. 5,10-Methenyltetrahydrofolate + H2O <=> 10-Formyltetrahydrofolate + H+ (R01655, EC 3.5.4.9). Catalysed by methylenetetrahydrofolate dehydrogenase (NADP+) / methenyltetrahydrofolate cyclohydrolase: folD.
4) 10-Formyltetrahydrofolate <=> Tetrahydrofolate. Tetrahydrofolate + Formate + ATP <=> ADP + Orthophosphate + 10-Formyltetrahydrofolate (R00943, EC 6.3.4.3). Catalysed by formate--tetrahydrofolate ligase: fhs (CCOY_06475).

Further reactions:
* L-Methionine => S-Adenosyl-L-methionine. Orthophosphate + Diphosphate + S-Adenosyl-L-methionine <=> ATP + L-Methionine + H2O (R00177, EC 2.5.1.6). Catalysed by S-adenosylmethionine synthetase: metK1 (CCOY_06855).
* Tetrahydrofolate <=> 5,10-Methylenetetrahydrofolate. [Protein]-S8-aminomethyldihydrolipoyllysine + Tetrahydrofolate <=> Dihydrolipoylprotein + 5,10-Methylenetetrahydrofolate + Ammonia (R04125, EC 2.1.2.10). Catalysed by glycine cleavage system T protein (aminomethyltransferase): gcvT (CCOY_08415).
* 5,10-Methylenetetrahydrofolate <=> Dihydrofolate. dUMP + 5,10-Methylenetetrahydrofolate <=> Dihydrofolate + dTMP (R02101, EC 2.1.1.45). Catalysed by thymidylate synthase: thyA (CCOY_03905).
* Dihydrofolate <=> Tetrahydrofolate. Tetrahydrofolate + NAD+ <=> Dihydrofolate + NADH + H+ (R00936, EC 1.5.1.3). Catalysed by dihydrofolate reductase: folA (CCOY_03900).
* Dihydrofolate <=> Tetrahydrofolate. Tetrahydrofolate + NADP+ <=> Dihydrofolate + NADPH + H+ (R00939, EC 1.5.1.3). Catalysed by dihydrofolate reductase: folA.
* 5,10-Methylenetetrahydrofolate <=> Tetrahydrofolate. 5,10-Methylenetetrahydrofolate + dUMP + NADPH + H+ <=> Tetrahydrofolate + dTMP + NADP+ (R06613, EC 2.1.1.148). Catalysed by thymidylate synthase (FAD): thyX (CCOY_07550).
* 5,10-Methylenetetrahydrofolate => 5-Methyltetrahydrofolate. 5-Methyltetrahydrofolate + NAD+ <=> 5,10-Methylenetetrahydrofolate + NADH + H+ (R07168, EC 1.5.1.54). Catalysed by methylenetetrahydrofolate reductase (NADH): metF (CCOY_00130).
* 5,10-Methenyltetrahydrofolate => Folinic acid. Folinic acid <=> 5,10-Methenyltetrahydrofolate + H2O (R02300, EC 2.1.2.10). Catalysed by glycine cleavage system T protein (aminomethyltransferase): gcvT.
* Folinic acid => 5,10-Methenyltetrahydrofolate. ATP + Folinic acid + H+ <=> ADP + Orthophosphate + 5,10-Methenyltetrahydrofolate (R02301, EC 6.3.3.2). Catalysed by 5-formyltetrahydrofolate cyclo-ligase: CCOY_04100.
* 5,10-Methenyltetrahydrofolate => Tetrahydrofolate. 5'-Phosphoribosylglycinamide + 5,10-Methenyltetrahydrofolate + H2O <=> 5'-Phosphoribosyl-N-formylglycinamide + Tetrahydrofolate (R04326, EC 2.1.2.2). Catalysed by phosphoribosylglycinamide formyltransferase 1: purN (CCOY_03985).
* 10-Formyltetrahydrofolate <=> Tetrahydrofolate. 10-Formyltetrahydrofolate + 5'-Phosphoribosylglycinamide <=> Tetrahydrofolate + 5'-Phosphoribosyl-N-formylglycinamide (R04325, EC 2.1.2.2). Catalysed by phosphoribosylglycinamide formyltransferase 1: purN.
* 10-Formyltetrahydrofolate <=> Tetrahydrofolate. 10-Formyltetrahydrofolate + 1-(5'-Phosphoribosyl)-5-amino-4-imidazolecarboxamide <=> Tetrahydrofolate + 1-(5'-Phosphoribosyl)-5-formamido-4-imidazolecarboxamide (R04560, EC 2.1.2.3). Catalysed by phosphoribosylaminoimidazolecarboxamide formyltransferase / IMP cyclohydrolase: purH (CCOY_03990).
* Folate => Tetrahydrofolate. Tetrahydrofolate + 2 NAD+ <=> Folate + 2 NADH + 2 H+ (R00937, EC 1.5.1.3). Catalysed by dihydrofolate reductase: folA.
* Folate => Tetrahydrofolate. Tetrahydrofolate + 2 NADP+ <=> Folate + 2 NADPH + 2 H+ (R00940, EC 1.5.1.3). Catalysed by dihydrofolate reductase: folA.
* Folate <=> Dihydrofolate. Dihydrofolate + NAD+ <=> Folate + NADH + H+ (R02235, EC 1.5.1.3). Catalysed by dihydrofolate reductase: folA.
* Folate <=> Dihydrofolate. Dihydrofolate + NADP+ <=> Folate + NADPH + H+ (R02236, EC 1.5.1.3). Catalysed by dihydrofolate reductase: folA.

Other genes on the map:
* gcvP (CCOY_08410): Glycine dehydrogenase (decarboxylating) [K00281; EC 1.4.4.2]
* lpd (CCOY_01060): Dihydrolipoyl dehydrogenase [K00382; EC 1.8.1.4]
* gcvH (CCOY_08420): glycine cleavage system H protein [K02437]

Modules complete in this genome:
* Tetrahydrofolate biosynthesis, GTP => THF (M00126)
* C1-unit interconversion, prokaryotes (M00140)
* Glycine cleavage system (M00621)
